L-isoleucine biosynthesis in Halorubrum xinjiangense

Class: Amino-acid biosynthesis. Proteins placed by automatic annotation (unreviewed entries).

Sub-pathway: L-isoleucine from 2-oxobutanoate
Step 1 of 4: acetolactate synthase (EC 2.2.1.6). Genes: SAMN04488067_106103 (A0A1G7MLG9)
  2 pyruvate + H(+) = (2S)-2-acetolactate + CO2 [RHEA:25249]
Step 2 of 4: ketol-acid reductoisomerase (NADP(+)) (EC 1.1.1.86); ketol-acid reductoisomerase [NAD(P)(+)] (EC 1.1.1.383); ketol-acid reductoisomerase (NAD(+)) (EC 1.1.1.382). Genes: ilvC (SAMN04488067_106105, A0A1G7MJQ8)
  (2R)-2,3-dihydroxy-3-methylbutanoate + NADP(+) = (2S)-2-acetolactate + NADPH + H(+) [RHEA:22068]
  (2R,3R)-2,3-dihydroxy-3-methylpentanoate + NADP(+) = (S)-2-ethyl-2-hydroxy-3-oxobutanoate + NADPH + H(+) [RHEA:13493]
  (2R)-2,3-dihydroxy-3-methylbutanoate + NAD(+) = (2S)-2-acetolactate + NADH + H(+) [RHEA:30627]
Step 3 of 4: dihydroxy-acid dehydratase (EC 4.2.1.9). Genes: ilvD (SAMN04488067_103142, A0A1G7JZZ5)
  (2R,3R)-2,3-dihydroxy-3-methylpentanoate = (S)-3-methyl-2-oxopentanoate + H2O [RHEA:27694]
  (2R)-2,3-dihydroxy-3-methylbutanoate = 3-methyl-2-oxobutanoate + H2O [RHEA:24809]
Step 4 of 4: branched-chain-amino-acid transaminase (EC 2.6.1.42). Genes: ilvE (SAMN04488067_1101, A0A1G7PKJ9)
  L-valine + 2-oxoglutarate = 3-methyl-2-oxobutanoate + L-glutamate [RHEA:24813]
  L-leucine + 2-oxoglutarate = 4-methyl-2-oxopentanoate + L-glutamate [RHEA:18321]
  L-isoleucine + 2-oxoglutarate = (S)-3-methyl-2-oxopentanoate + L-glutamate [RHEA:24801]

Not placed at a step:
Other members. Genes: SAMN04488067_106104 (A0A1G7MJQ9), SAMN04488067_11733 (A0A1G7RVF4)
